AGORA2 Escherichia coli ERR2221398, a genome-scale metabolic model of Escherichia coli ERR2221398: subsystems with one or two reactions

Carbon fixation pathways in prokaryotes
- 3-hydroxypropanoyl-CoA(4-) ⇌ H2O + acryloyl-CoA(4-) in the cytosol. 3-Hydroxypropionyl-CoA hydro-lyase, encoded by ERR2221398.contigs.RAST.CDS.527 or ERR2221398.contigs.RAST.CDS.4269.

Benzoate degradation
- CoA + 3-Oxoadipyl-CoA → Acetyl-CoA + Succinyl-CoA in the cytosol. 3-oxoadipyl-CoA thiolase (EC 2.3.1.174), no gene assigned.
- 2-Carboxy-2,5-dihydro-5-oxofuran-2-acetate + H+ → 5-Oxo-4,5-dihydrofuran-2-acetate + CO2 in the cytosol. 4-carboxymuconolactone decarboxylase (EC 4.1.1.44), encoded by ERR2221398.contigs.RAST.CDS.2812.

Aminobenzoate degradation
- 4-nitrophenyl phosphate(2-) + H2O → H+ + phosphate + 4-Hydroxynitrobenzene, p-Nitrophenol in the cytosol. 4-Nitrophenyl phosphate phosphohydrolase (EC 3.1.3.1, 3.1.3.2, 3.1.3.41), encoded by ERR2221398.contigs.RAST.CDS.1886.
- Benzamide + H2O → benzoate + Ammonium in the cytosol. Acylamide aminohydrolase (EC 3.5.1.4), encoded by ERR2221398.contigs.RAST.CDS.1726.

Beta-alanine metabolism
- 4-Aminobutanal + H2O + NAD+ → 4-Aminobutanoate + 2 H+ + NADH in the cytosol. Aminobutyraldehyde Dehydrogenase (EC 1.2.1.-, 1.2.1.19, 1.2.1.3), encoded by ERR2221398.contigs.RAST.CDS.264.
- L-aspartate + H+ → beta-alanine + CO2 in the cytosol. Aspartate 1-Decarboxylase (EC 4.1.1.11, 4.1.1.15), encoded by ERR2221398.contigs.RAST.CDS.4779.

Transport, extracellular
- Benzamide [extracellular space] ⇌ Benzamide [periplasm]. Benzamide diffusion extracellular to periplasm, no gene assigned.

Biosynthesis of siderophore group nonribosomal peptides
- H2O + Isochorismate → 2,3-Dihydro-2,3-dihydroxybenzoate + Pyruvate in the cytosol. isochorismatase (EC 3.3.2.1), encoded by ERR2221398.contigs.RAST.CDS.1077.
- 2,3-Dihydro-2,3-dihydroxybenzoate + NAD+ ⇌ 2,3-Dihydroxybenzoate + H+ + NADH in the cytosol. 2,3-dihydro-2,3-dihydroxybenzoate dehydrogenase (EC 1.3.1.28), encoded by ERR2221398.contigs.RAST.CDS.1076.

Nucleotide sugar metabolism
- dTTP + D-Glucose 1-phosphate + H+ → dTDP-glucose(2-) + Diphosphate in the cytosol. Glucose-1-Phosphate Thymidylyltransferase (EC 2.7.7.24), encoded by ERR2221398.contigs.RAST.CDS.1638 or ERR2221398.contigs.RAST.CDS.1866 or ERR2221398.contigs.RAST.CDS.586.
- dTDP-glucose(2-) → dTDP-4-dehydro-6-deoxy-alpha-D-glucose(2-) + H2O in the cytosol. DTDPglucose 4, 6-Dehydratase (EC 4.2.1.46), encoded by ERR2221398.contigs.RAST.CDS.587 or ERR2221398.contigs.RAST.CDS.1636.

tRNA Charging
- L-Glutamyl-tRNA(Glu) + H+ + NADPH → L-Glutamate 1-semialdehyde + NADP+ + tRNA (Glu) in the cytosol. glutamyl-tRNA reductase (EC 1.2.1.70), encoded by ERR2221398.contigs.RAST.CDS.276.
- ATP + L-glutamate + tRNA (Glu) → AMP + L-Glutamyl-tRNA(Glu) + Diphosphate in the cytosol. Glutamyl-tRNA synthetase (EC 6.1.1.17), encoded by ERR2221398.contigs.RAST.CDS.4313.

Miscellaneous
- CO2 + H2O ⇌ H+ + Bicarbonate in the cytosol. Carboxylic Acid Dissociation (EC 4.2.1.1), encoded by ERR2221398.contigs.RAST.CDS.1846 or ERR2221398.contigs.RAST.CDS.4774.

Drug metabolism
- ATP [cytosol] + H2O [cytosol] + potassium [periplasm] → ADP [cytosol] + H+ [periplasm] + potassium [cytosol] + phosphate [cytosol]. H+/K+ Gastric/Non-Gastric P-ATPase And ABC ATPase, periplasmatic (EC 3.6.3.10, 3.6.3.12), no gene assigned.
- 2 H+ [periplasm] + NADH [cytosol] + NADP+ [cytosol] → 2 H+ [cytosol] + NAD+ [cytosol] + NADPH [cytosol]. NAD(P) transhydrogenase, periplasmatic (EC 1.6.1.1), no gene assigned.

Squalene and cholesterol synthesis
- Isopentenyl diphosphate ⇌ Dimethylallyl diphosphate in the cytosol. Isopentenyl-Diphosphate D-Isomerase (EC 5.3.3.2), encoded by ERR2221398.contigs.RAST.CDS.3178.

Oxidative phosphorylation
- H2O + Diphosphate → H+ + 2 phosphate in the cytosol. Inorganic Diphosphatase (EC 3.6.1.1), encoded by ERR2221398.contigs.RAST.CDS.631.

Lipoate metabolism
- ATP + Lipoate ⇌ lipoyl-AMP(1-) + Diphosphate in the cytosol. RE1944 (EC 2.3.1.65), encoded by ERR2221398.contigs.RAST.CDS.4618 or ERR2221398.contigs.RAST.CDS.4619.

Selenoamino acid metabolism
- ATP + H2O + Selenide → AMP + phosphate + Selenophosphate in the cytosol. Selenophosphate Synthase (EC 2.7.9.3), encoded by ERR2221398.contigs.RAST.CDS.3367.

Naphthalene degradation
- Naphthyl-2-methyl-succinic acid + Succinyl-CoA ⇌ Naphthyl-2-methyl-succinyl-CoA + Succinate in the cytosol. Acetyl-CoA:acetoacetyl-CoA transferase, alpha subunit (EC 2.8.3.8) (EC 2.8.3.-), encoded by (ERR2221398.contigs.RAST.CDS.2625 or ERR2221398.contigs.RAST.CDS.4145) and (ERR2221398.contigs.RAST.CDS.4146 or ERR2221398.contigs.RAST.CDS.2625).